Phosphatidylserine biosynthesis in Eulacestoma nigropectus

Class: Phospholipid metabolism. Proteins placed by automatic annotation (unreviewed entries).

Member: L-serine-phosphatidylethanolamine phosphatidyltransferase (EC 2.7.8.29). Genes: Ptdss1_1 (EULNIG_R02380, A0A7K8DLT7)
  a 1,2-diacyl-sn-glycero-3-phosphoethanolamine + L-serine = a 1,2-diacyl-sn-glycero-3-phospho-L-serine + ethanolamine [RHEA:27606]
  1-octadecanoyl-2-(9Z-octadecenoyl)-sn-glycero-3-phosphoethanolamine + L-serine = 1-octadecanoyl-2-(9Z-octadecenoyl)-sn-glycero-3-phospho-L-serine + ethanolamine [RHEA:40795]
  1-(1Z-octadecenyl)-2-(4Z,7Z,10Z,13Z,16Z,19Z-docosahexaenoyl)-sn-glycero-3-phosphoethanolamine + L-serine = 1-(1Z-octadecenyl)-2-(4Z,7Z,10Z,13Z,16Z,19Z-docosahexaenoyl)-sn-glycero-3-phospho-L-serine + ethanolamine [RHEA:41496]
  1-octadecanoyl-2-(5Z,8Z,11Z,14Z)-eicosatetraenoyl-sn-glycero-3-phosphoethanolamine + L-serine = 1-octadecanoyl-2-(5Z,8Z,11Z,14Z)-eicosatetraenoyl-sn-glycero-3-phosphoserine + ethanolamine [RHEA:41500]
  1-hexadecanoyl-2-(9Z-octadecenoyl)-sn-glycero-3-phosphoethanolamine + L-serine = 1-hexadecanoyl-2-(9Z-octadecenoyl)-sn-glycero-3-phospho-L-serine + ethanolamine [RHEA:41484]
  1-octadecanoyl-2-(4Z,7Z,10Z,13Z,16Z,19Z-docosahexaenoyl)-sn-glycero-3-phosphoethanolamine + L-serine = 1-octadecanoyl-2-(4Z,7Z,10Z,13Z,16Z,19Z-docosahexaenoyl)-sn-glycero-3-phosphoserine + ethanolamine [RHEA:41492]
  1-(1Z-octadecenyl)-2-(9Z-octadecenoyl)-sn-glycero-3-phosphoethanolamine + L-serine = 1-(1Z-octadecenyl)-2-(9Z-octadecenoyl)-sn-glycero-3-phospho-L-serine + ethanolamine [RHEA:41600]
  1-(1Z-octadecenyl)-2-(5Z,8Z,11Z,14Z- eicosatetraenoyl)-sn-glycero-3-phosphoethanolamine + L-serine = 1-(1Z-octadecenyl)-2-(5Z,8Z,11Z,14Z-eicosatetraenoyl)-sn-glycero-3-phospho-L-serine + ethanolamine [RHEA:41604]
  1-hexadecanoyl-2-(4Z,7Z,10Z,13Z,16Z,19Z-docosahexaenoyl)-sn-glycero-3-phosphoethanolamine + L-serine = 1-hexadecanoyl-2-(4Z,7Z,10Z,13Z,16Z,19Z-docosahexaenoyl)-sn-glycero-3-phosphoserine + ethanolamine [RHEA:41488]
Member: L-serine-phosphatidylethanolamine phosphatidyltransferase (EC 2.7.8.29). Genes: Ptdss1_0 (EULNIG_R05651, A0A7K8D1V3)
  a 1,2-diacyl-sn-glycero-3-phosphoethanolamine + L-serine = a 1,2-diacyl-sn-glycero-3-phospho-L-serine + ethanolamine [RHEA:27606]
  a 1,2-diacyl-sn-glycero-3-phosphocholine + L-serine = a 1,2-diacyl-sn-glycero-3-phospho-L-serine + choline [RHEA:45088]
